Mycolic acid biosynthesis in Streptomyces scabiei 87.22

Class: Lipid metabolism. Proteins placed by automatic annotation (unreviewed entries).

Member: enoyl-[acyl-carrier-protein] reductase (NADH) (EC 1.3.1.9). Genes: SCAB_71331 (C9YZV5)
  a 2,3-saturated acyl-[ACP] + NAD(+) = a (2E)-enoyl-[ACP] + NADH + H(+) [RHEA:10240]
